Pyruvate fermentation in Saccharothrix saharensis

Class: Fermentation. Proteins placed by automatic annotation (unreviewed entries).

Sub-pathway: formate from pyruvate
Step 1 of 1: formate C-acetyltransferase (EC 2.3.1.54). Genes: FHX81_1221 (A0A543J7Z4)
  formate + acetyl-CoA = pyruvate + CoA [RHEA:11844]
